Organism: Phaseolus vulgaris
Source: CommonbeanCyc enzyme list, placed on PMN pathways by enzyme name (computationally predicted pathway/genome database)

Reaction steps:
1. geranyl diphosphate => (+)-bornyl-diphosphate (EC 5.5.1.8)
   no enzyme is linked to this step in the database
2. (+)-bornyl-diphosphate + H2O => (+)-borneol + diphosphate (EC 3.1.3)
   no enzyme is linked to this step in the database
3. (+)-borneol + NAD+ => (+)-camphor + NADH + H+ (EC 1.1.1.198)
   enzyme: (+)-borneol dehydrogenase, encoded by Phvul.001G193500, Phvul.004G135000, Phvul.004G135300

Genes (3): Phvul.001G193500, Phvul.004G135000, Phvul.004G135300

The pathway described above is: (+)-camphor biosynthesis

Identifier: PWY-6990
Synonyms: (R)-camphor biosynthesis
Pathway class: Camphor Biosynthesis
Linked pathways: geranyl diphosphate -> geranyl diphosphate biosynthesis
Evidence in the reference record: computational

Summary (from the reference record of this pathway):
Camphor is a bicyclic monoterpene with a characteristic pungent odor and taste. Two enantiomers occur naturally - (+)-camphor, which is produced by several trees, including the camphor tree (Cinnamomum camphora), and (-)-camphor, which is found in essential oils of several plants (see (-)-camphor biosynthesis). (+)-camphor is one of the major components of the volatile oil of sage (Salvia officinalis), where it appears to function as a phytotoxin inhibiting the growth of competing grasses. Immature sage leaves synthesize and accumulate camphor most rapidly, and the camphor content of the leaves increases as they expand [PMID 16661761]. The first proposal for a pathway for (+)-camphor biosynthesis suggested that neryl diphosphate was converted to (+)-borneol, which was then dehydrogenated to camphor [PMID 10906]. Subsequent studies showed that a cyclic pyrophosphate intermediate was involved [PMID 921300] and that the preferred precursor was geranyl diphosphate, rather than neryl diphosphate [PMID 42356], leading to the pathway described here. The first pathway enzyme to be partially purifed and characterized was (+)-borneol dehydrogenase, which catalyzes the last step in the pathway [PMID 677891]. This was followed by a partial purification of (+)-bornyl-diphosphate diphosphatase [PMID 42357] and (+)-bornyl diphosphate synthase [PMID 42356, 9614092].
